Coenzyme A biosynthesis in Candidatus Chryseobacterium massiliense

Class: Cofactor biosynthesis. Proteins placed by automatic annotation (unreviewed entries).

Sub-pathway: CoA from (R)-pantothenate
Step 1 of 5: pantothenate kinase (EC 2.7.1.33). Genes: coaX (DRF68_08340, A0A3D9BBK9)
  (R)-pantothenate + ATP = (R)-4'-phosphopantothenate + ADP + H(+) [RHEA:16373]
Step 3 of 5: phosphopantothenoylcysteine decarboxylase (EC 4.1.1.36); phosphopantothenate--cysteine ligase (CTP) (EC 6.3.2.5). Genes: coaBC (DRF68_08480, A0A3D9BAV4)
  N-[(R)-4-phosphopantothenoyl]-L-cysteine + H(+) = (R)-4'-phosphopantetheine + CO2 [RHEA:16793]
  (R)-4'-phosphopantothenate + L-cysteine + CTP = N-[(R)-4-phosphopantothenoyl]-L-cysteine + CMP + diphosphate + H(+) [RHEA:19397]
Step 4 of 5: pantetheine-phosphate adenylyltransferase (EC 2.7.7.3). Genes: coaD (DRF68_09260, A0A3D9BAR0)
  (R)-4'-phosphopantetheine + ATP + H(+) = 3'-dephospho-CoA + diphosphate [RHEA:19801]
Step 5 of 5: dephospho-CoA kinase (EC 2.7.1.24). Genes: coaE (DRF68_06665, A0A3D9BCV5)
  3'-dephospho-CoA + ATP = ADP + CoA + H(+) [RHEA:18245]
